Organism: Pseudomonas moraviensis. Proteins placed by automatic annotation (unreviewed entries).

Sub-pathway: protoheme from protoporphyrin-IX
Step 1 of 1: protoporphyrin ferrochelatase (EC 4.98.1.1); coproporphyrin ferrochelatase (EC 4.99.1.9). Genes: hemH (CKQ80_19095, A0A2A2PQ03)
  heme b + 2 H(+) = protoporphyrin IX + Fe(2+) [RHEA:22584]
  Fe-coproporphyrin III + 2 H(+) = coproporphyrin III + Fe(2+) [RHEA:49572]

Not placed at a step:
Other members. Genes: CKQ80_14895 (A0A2A2PLR0)

Pathway: protoheme biosynthesis (porphyrin-containing compound metabolism) in Pseudomonas moraviensis.
